Selenocysteinyl-tRNA(Sec) biosynthesis in Thermomonas hydrothermalis

Class: Aminoacyl-tRNA biosynthesis. Proteins placed by automatic annotation (unreviewed entries).

Sub-pathway: L-seryl-tRNA(Sec) from L-serine and tRNA(Sec)
Step 1 of 1: serine--tRNA ligase (EC 6.1.1.11). Genes: serS (SAMN02745204_00415, A0A1M4TBV7)
  tRNA(Ser) + L-serine + ATP = L-seryl-tRNA(Ser) + AMP + diphosphate + H(+) [RHEA:12292]
  tRNA(Sec) + L-serine + ATP = L-seryl-tRNA(Sec) + AMP + diphosphate + H(+) [RHEA:42580]
